MapMan bin: RNA processing > organelle machinery > pre-mRNA splicing > plastidial RNA splicing > group-II intron splicing > splicing factor (THA8)
Species: Gossypium hirsutum
Database: MapMan bin assignment (PLAZA 5.0)
Identifier: 16.11.4.1.1.7
Parent bin: RNA processing > organelle machinery > pre-mRNA splicing > plastidial RNA splicing > group-II intron splicing

Genes assigned to this bin (2):
- Gohir.A05G092100
- Gohir.D05G092900
